# Wfdc9
Organism: Mus musculus (translated from human by orthology)
Evidence: text mining, prediction, high-throughput screens or automatic expansion of pathway diagrams; not curated as such by hand
Identifier: Q3UW41
Protein name: Protein WFDC9

Text-mined or predicted regulation:
- Transcription factors without a cited paper, each regulates transcription of Wfdc9: Cebpa, Egr1, Gata3, Hnf4a [PAZAR, DoRothEA confidence D]